Photosynthesis > photophosphorylation > ATP synthase complex > assembly > assembly factor (BFA1)
Phyllostachys edulis, MapMan bin assignment (PLAZA 5.0)

Identifier: 1.1.9.3.2
Parent bin: Photosynthesis > photophosphorylation > ATP synthase complex > assembly

Genes assigned to this bin (2):
- PH02Gene18875
- PH02Gene21674
